Alanine and aspartate metabolism in Acinetobacter guillouiae MSP4 18
Subsystem of AGORA2 Acinetobacter guillouiae MSP4 18, a genome-scale metabolic model of Acinetobacter guillouiae MSP4 18, version 2.01. It holds 10 reactions and 19 genes.

1. Alanine Racemase, EC 5.1.1.1
   L-alanine <=> D-alanine  (cytosol)
   Genes: L291_RS09890 or L291_RS12340
   Rhea 20252; KEGG R00401; MetaNetX MNXR95693

2. D-alanine--D-alanine ligase (EC 6.3.2.4)
   2 D-alanine + ATP => ADP + D-Alanyl-D-alanine + proton + hydrogenphosphate  (cytosol)
   MetaNetX MNXR614

3. D-Amino acid dehydrogenase, EC 1.4.99.1
   D-alanine + Flavin adenine dinucleotide oxidized + Water => Flavin adenine dinucleotide reduced + Ammonium + Pyruvate  (cytosol)
   Genes: L291_RS12345 or L291_RS22360 or L291_RS22375
   MetaNetX MNXR82105

4. ala-L[c]:3-oxopropanoate aminotransferase, EC 2.6.1.18
   2-methyl-3-oxopropanoate + L-alanine <=> (S)-3-aminoisobutyric acid + Pyruvate  (cytosol)
   Genes: L291_RS16295 or L291_RS10685
   MetaNetX MNXR6030

5. Argininosuccinate Lyase, EC 4.3.2.1
   N(omega)-(L-Arginino)succinate <=> L-arginine + Fumarate  (cytosol)
   Genes: L291_RS03125
   Rhea 24023; KEGG R01086; MetaNetX MNXR95948

6. Argininosuccinate Synthase, EC 6.3.4.5
   L-aspartate + ATP + L-citrulline => AMP + N(omega)-(L-Arginino)succinate + proton + Diphosphate  (cytosol)
   Genes: L291_RS18800
   Rhea 10935; KEGG R01954; MetaNetX MNXR95949

7. Asparagine Synthase (Glutamine-Hydrolysing), EC 6.3.5.4
   L-aspartate + ATP + L-glutamine + Water => AMP + L-asparagine + L-glutamate + proton + Diphosphate  (cytosol)
   Rhea 12231; KEGG R00578; MetaNetX MNXR96059

8. L-Asparagine Amidohydrolase / Cyanoamino Acid Metabolism / Nitrogen Metabolism Ec:3.5.1.1 Ec:3.5.1.38
   L-asparagine + Water => L-aspartate + Ammonium  (cytosol)
   Genes: L291_RS16580
   MetaNetX MNXR81754

9. L-aspartase, EC 4.3.1.1
   L-aspartate => Fumarate + Ammonium  (cytosol)
   Genes: L291_RS01915 or L291_RS20935 or L291_RS20825
   Rhea 16604; KEGG R00490; MetaNetX MNXR96099

10. Aspartate Transaminase, EC 2.6.1.1
   2-Oxoglutarate + L-aspartate <=> L-glutamate + Oxaloacetate  (cytosol)
   Genes: L291_RS16585 or L291_RS13020 or L291_RS00880 or L291_RS13010 or L291_RS02590 or L291_RS17605
   Rhea 21827; KEGG R00355; MetaNetX MNXR96079